FAD biosynthesis in Mycoplasma phocoenae

Class: Cofactor biosynthesis. Proteins placed by automatic annotation (unreviewed entries).

Sub-pathway: FAD from FMN
Step 1 of 1: FAD synthase (EC 2.7.7.2). Genes: HGG69_02620 (A0A858U7I7)
  FMN + ATP + H(+) = FAD + diphosphate [RHEA:17237]
